Target: TMEM187
Organism: Homo sapiens
Evidence: text mining, prediction, high-throughput screens or automatic expansion of pathway diagrams; not curated as such by hand
Identifier: Q14656
Protein name: Transmembrane protein 187

Text-mined or predicted regulation:
Transcription factors without a cited paper, each regulates transcription of TMEM187: E2F1 [ENCODE-proximal, PAZAR, ReMap, DoRothEA confidence B]; E2F4, HNF4A [PAZAR, DoRothEA confidence D]; MYC [RegNetwork, TRED, DoRothEA confidence D]; NRF1 [ReMap, DoRothEA confidence D]; YY1 [ENCODE-proximal]

Intercellular roles and location: intracellular, transmembrane